Organism: Duganella callida. Proteins placed by automatic annotation (unreviewed entries).

Sub-pathway: CMP-3-deoxy-D-manno-octulosonate from 3-deoxy-D-manno-octulosonate and CTP
Step 1 of 1: 3-deoxy-manno-octulosonate cytidylyltransferase (EC 2.7.7.38). Genes: kdsB (E4L98_19835, A0A4Y9SB19)
  3-deoxy-alpha-D-manno-oct-2-ulosonate + CTP = CMP-3-deoxy-beta-D-manno-octulosonate + diphosphate [RHEA:23448]

Pathway: CMP-3-deoxy-D-manno-octulosonate biosynthesis (nucleotide-sugar biosynthesis) in Duganella callida.
